spermine and spermidine degradation I

Organism: Ostreococcus lucimarinus
Source: OlucimarinusCyc enzyme list, placed on PMN pathways by enzyme name (computationally predicted pathway/genome database)

Identifier: PWY-6117
Synonyms: polyamine degradation I
Pathway class: Spermine and Spermidine Degradation
Expected taxonomic range: Opisthokonta; Apicomplexa
References: PMID 13678416, 16756494, 15221502, 17371265

Summary (from the reference record of this pathway):
General Background Polyamines such as spermine and spermidine are required for normal cellular function through their interaction with cellular macromolecules. They are critical regulators of cell growth, differentiation and death. Their metabolism is complex and many mechanisms regulate their levels to maintain polyamine homeostasis, including transcriptional, translational and post-translational regulation. Polyamine research has been of particular interest in the development of drugs to treat parasitic infections and cancer. Polyamines are found in all forms of life with the exception of the Methanobacteriales and Halobacteriales orders of archaea. In eukaryotic cells, the three polyamines spermine, spermidine and putrescine are biosynthesized from L-arginine (via L-ornithine) and L-methionine (see pathways spermine biosynthesis, spermidine biosynthesis I and putrescine biosynthesis III). Their degradation has been described as a retroconversion (or counter-conversion) of the biosynthetic process. Reviewed in [PMID 13678416] and [PMID 16756494]. Also see putrescine degradation III. About This Pathway In mammalian cells, the main mechanism for spermine and spermidine degradation involves the use of acetyl-CoA to convert them to N1-acetylated derivatives in the cytosol (a rate-limiting, or regulatory step) controlled by the inducible enzyme spermidine/spermine N1-acetyltransferase. This is followed by oxidation of the N1-acetylated derivatives in perosxisomes by a peroxisomal polyamine oxidase that has a preference for acetylated substrates. In addition, a cytosolic spermine oxidase degrades spermine to spermidine. The 3-aminopropanal formed in this reaction is an intermediate in β-alanine biosynthesis (see β-alanine biosynthesis I and β-alanine biosynthesis). The metabolic fate of 3-acetamidopropanal is unclear, although it may be metabolized within peroxisomes by aldehyde and alcohol dehydrogenases and may give rise to β-alanine via EC 3.5.1.21 (reviewed in [PMID 15221502]). Hydrogen peroxide may be degraded by peroxisomal catalase. In addition to their retroconversion to spermidine or putrescine, the N1-acetylated derivatives are also be exported from normal cells into the extracellular environment, as is putrescine. However, they are found in high concentration inside cancer cells, which links altered polyamine metabolism with carcinogenesis. This is an active field of research. The direct conversion of spermine to spermidine without acetylation, via spermine oxidase, is a more recent discovery and its significance to polyamine metabolism is under investigation. Reviewed in [PMID 13678416, 16756494] and [PMID 17371265].

Reactions in order:
1. acetyl-CoA + spermine => N1-acetylspermine + coenzyme A + H+ (EC 2.3.1.57; RXN-9939)
   no enzyme is linked to this step in the database
2. N1-acetylspermine + dioxygen + H2O => spermidine + 3-acetamidopropanal + hydrogen peroxide (EC 1.5.3.13; RXN-9940)
   no enzyme is linked to this step in the database
3. spermine + dioxygen + H2O => spermidine + 3-aminopropanal + hydrogen peroxide (EC 1.5.3.17, 1.5.3.16; RXN-9015)
   enzyme: spermine oxidase, encoded by EUGENE.0400010022, EUGENE.0300010364, GWEUK.3.158.1, FGENESH1_PG.C_CHR_7000003, GWEUK.7.448.1, E_GWEUK.19.16.1
4. acetyl-CoA + spermidine => N1-acetylspermidine + H+ + coenzyme A (EC 2.3.1.57; SPERMACTRAN-RXN)
   no enzyme is linked to this step in the database
   follows step 2
5. N1-acetylspermidine + dioxygen + H2O => putrescine + 3-acetamidopropanal + hydrogen peroxide (EC 1.5.3.13, 1.5.3.17; RXN-12091)
   enzyme: N1-acetylspermidine oxidase, encoded by EUGENE.0400010022, EUGENE.0300010364, GWEUK.3.158.1, FGENESH1_PG.C_CHR_7000003, GWEUK.7.448.1, E_GWEUK.19.16.1

Genes (6): EUGENE.0400010022, EUGENE.0300010364, GWEUK.3.158.1, FGENESH1_PG.C_CHR_7000003, GWEUK.7.448.1, E_GWEUK.19.16.1
